AMP biosynthesis via salvage pathway in Micromonospora pallida

Class: Purine metabolism. Proteins placed by automatic annotation (unreviewed entries).

Sub-pathway: AMP from ADP
Step 1 of 1: adenylate kinase (EC 2.7.4.3). Genes: adk (GA0074692_5338, A0A1C6TD37), adk (GA0074692_5982, A0A1C6TG87)
  AMP + ATP = 2 ADP [RHEA:12973]

Sub-pathway: AMP from adenine
Step 1 of 1: adenine phosphoribosyltransferase (EC 2.4.2.7). Genes: apt (GA0074692_2997, A0A1C6SMM4)
  AMP + diphosphate = 5-phospho-alpha-D-ribose 1-diphosphate + adenine [RHEA:16609]
